Sulfate assimilation in Malassezia vespertilionis

Class: Sulfur metabolism. Proteins placed by automatic annotation (unreviewed entries).

Member: adenylyl-sulfate kinase (EC 2.7.1.25); sulfate adenylyltransferase (EC 2.7.7.4). Genes: MET3 (MVES_002512, A0A2N1JA24)
  adenosine 5'-phosphosulfate + ATP = 3'-phosphoadenylyl sulfate + ADP + H(+) [RHEA:24152]
  sulfate + ATP + H(+) = adenosine 5'-phosphosulfate + diphosphate [RHEA:18133]
